One subsystem of EMBL GEMs Flavobacterium sinopsychrotolerans CGMCC 1 8704, a genome-scale metabolic model of Flavobacterium sinopsychrotolerans CGMCC 1 8704: 21 reactions and 23 genes.
The model file names no subsystems; reactions are grouped by the subsystem or pathway that their identifiers have in BiGG, VMH, KEGG or MetaCyc, so a group may be only a fragment of its pathway.

1. Alcohol dehydrogenase (ethanol, NADP), EC 1.1.1.1, 1.1.1.184, 1.1.1.2
   Ethanol + NADP+ <=> Acetaldehyde + H+ + NADPH  (cytosol)
   Genes: WP_091170636.1

2. Enolase, EC 4.2.1.11
   D-Glycerate 2-phosphate <=> H2O + Phosphoenolpyruvate  (cytosol)
   Genes: WP_091173734.1

3. Pyruvate kinase, EC 2.7.1.40
   ADP + H+ + Phosphoenolpyruvate => ATP + Pyruvate  (cytosol)
   Genes: WP_091166321.1 or WP_091166544.1

4. Phosphoenolpyruvate synthase, EC 2.7.9.2
   ATP + H2O + Pyruvate => AMP + 2 H+ + Phosphoenolpyruvate + Phosphate  (cytosol)
   Genes: WP_091172101.1

5. Glucose-1-phosphatase, EC 3.1.3.10
   D-Glucose 1-phosphate + H2O => D-Glucose + Phosphate  (periplasm)
   Genes: WP_091170096.1

6. Hexokinase (D-glucose:ATP), EC 2.7.1.2
   ATP + D-Glucose => ADP + D-Glucose 6-phosphate + H+  (cytosol)
   Genes: WP_091168782.1

7. Glucose-6-phosphate isomerase, EC 5.3.1.9
   D-Glucose 6-phosphate <=> D-Fructose 6-phosphate  (cytosol)
   Genes: WP_091166329.1

8. Phosphofructokinase, EC 2.7.1.11
   ATP + D-Fructose 6-phosphate => ADP + D-Fructose 1,6-bisphosphate + H+  (cytosol)
   Genes: WP_091166286.1 or WP_091168449.1

9. Fructose-bisphosphate aldolase, EC 4.1.2.13
   D-Fructose 1,6-bisphosphate <=> Dihydroxyacetone phosphate + Glyceraldehyde 3-phosphate  (cytosol)
   Genes: WP_091173145.1

10. Triose-phosphate isomerase, EC 5.3.1.1
   Dihydroxyacetone phosphate <=> Glyceraldehyde 3-phosphate  (cytosol)
   Genes: WP_091170914.1 or WP_091172221.1

11. Glyceraldehyde-3-phosphate dehydrogenase, EC 1.2.1.59
   Glyceraldehyde 3-phosphate + NAD+ + Phosphate <=> 3-Phospho-D-glyceroyl phosphate + H+ + NADH  (cytosol)
   Genes: WP_091164692.1 or WP_091168451.1 or WP_091171700.1

12. Glyceraldehyde-3-phosphate dehydrogenase (NAD(P)+) (phosphorylating), EC 1.2.1.59
   3-Phospho-D-glyceroyl phosphate + H+ + NADPH => Glyceraldehyde 3-phosphate + NADP+ + Phosphate  (cytosol)
   Genes: WP_091171700.1

13. Phosphoglycerate kinase, EC 2.7.2.3
   3-Phospho-D-glycerate + ATP <=> 3-Phospho-D-glyceroyl phosphate + ADP  (cytosol)
   Genes: WP_091172221.1

14. Fructose-bisphosphatase, EC 3.1.3.11
   D-Fructose 1,6-bisphosphate + H2O => D-Fructose 6-phosphate + Phosphate  (cytosol)
   Genes: WP_091166078.1

15. PEPCK re, EC 4.1.1.32
   GTP + Oxaloacetate => CO2 + GDP + Phosphoenolpyruvate  (cytosol)
   Genes: WP_091172926.1

16. Phosphoglycerate mutase, EC 5.4.2.12
   D-Glycerate 2-phosphate <=> 3-Phospho-D-glycerate  (cytosol)
   Genes: WP_091165411.1 or WP_091166625.1

17. 1,4-alpha-glucan branching enzyme (glycogen -> bglycogen), EC 2.4.1.18
   Glycogen => Branching glycogen  (cytosol)
   Genes: WP_091170093.1

18. Glycogen debranching enzyme (bglycogen -> glycogen), EC 2.4.1.18
   Branching glycogen => Glycogen  (cytosol)

19. Glycogen phosphorylase
   Glycogen + Phosphate => D-Glucose 1-phosphate  (cytosol)
   Genes: WP_091170093.1

20. Glucose-1-phosphate adenylyltransferase, EC 2.7.7.27
   ATP + D-Glucose 1-phosphate + H+ => ADPglucose + Diphosphate  (cytosol)
   Genes: WP_091170096.1

21. Glycogen synthase (ADPGlc), EC 2.4.1.21
   ADPglucose => ADP + Glycogen + H+  (cytosol)
   Genes: WP_091168489.1 or WP_091170100.1

Subsystem: Glycolysis / Gluconeogenesis